A KEGG organism pathway
Organism: Bordetella flabilis (Prokaryotes > Bacteria > Betaproteobacteria > Bordetella)
Projected from a reference pathway through KEGG orthologs, so not all of it need apply to this organism.

Genes:
* BAU07_02095: molecular chaperone HtpG [K04079]
* BAU07_08745: tRNA-Met [K14230]
* BAU07_09550: tRNA-Met [K14230]
* BAU07_17295: tRNA-Met [K14230]
* BAU07_20405: molecular chaperone DnaK [K04043]
* BAU07_03050: chaperonin GroL [K04077; EC 5.6.1.7]
* BAU07_05070: chaperonin GroL [K04077; EC 5.6.1.7]
* BAU07_06065: cation transport-associated protein [K07232; EC 4.3.2.7]
* BAU07_21115: gamma-glutamylcyclotransferase [K07232; EC 4.3.2.7]

This pathway is Integrated stress response (ISR) signaling pathway - Bordetella flabilis.
KEGG pathway bfz04156
Class: Cellular Processes > Cell growth and death
